Purine salvage in Petrotoga mobilis SJ95

Genome GCF_000018605.1 (Thermotogota); 3 of 5 orthologous groups present.

- XapA, Purine nucleoside phosphorylase (COG0005; EC 2.4.2.1): PMOB_RS02955 (WP_012208411.1, 270 aa), PMOB_RS07025 (WP_012209174.1, 275 aa)
- Apt, Adenine/guanine phosphoribosyltransferases (COG0503; EC 2.4.2.7): PMOB_RS05485 (WP_012208885.1, 173 aa)
- HptA, Hypoxanthine-guanine phosphoribosyltransferase (COG0634; EC 2.4.2.8): PMOB_RS07020 (WP_012209173.1, 170 aa)
Not found in this genome: DeoD (COG0813), Hpt1 (COG2236)
